7,8-dihydroneopterin triphosphate biosynthesis in Mesonia algae

Class: Cofactor biosynthesis. Proteins placed by automatic annotation (unreviewed entries).

Sub-pathway: 7,8-dihydroneopterin triphosphate from GTP
Step 1 of 1: GTP cyclohydrolase I (EC 3.5.4.16). Genes: folE (LX95_02560, A0A2W7HX95)
  GTP + H2O = 7,8-dihydroneopterin 3'-triphosphate + formate + H(+) [RHEA:17473]
